Gluconeogenesis in Cellulophaga lytica DSM 7489

Class: Carbohydrate biosynthesis. Proteins placed by automatic annotation (unreviewed entries).

Member: fructose-bisphosphatase (EC 3.1.3.11). Genes: fbp (Celly_1749, F0RBF1)
  beta-D-fructose 1,6-bisphosphate + H2O = beta-D-fructose 6-phosphate + phosphate [RHEA:11064]
Member: glucose-6-phosphate isomerase (EC 5.3.1.9). Genes: pgi (Celly_1081, F0REV5)
  alpha-D-glucose 6-phosphate = beta-D-fructose 6-phosphate [RHEA:11816]
Member: triose-phosphate isomerase (EC 5.3.1.1). Genes: tpiA (Celly_2325, F0RGF4)
  D-glyceraldehyde 3-phosphate = dihydroxyacetone phosphate [RHEA:18585]
Member: phosphoenolpyruvate carboxykinase (ATP) (EC 4.1.1.49). Genes: pckA (Celly_0915, F0RDJ9)
  oxaloacetate + ATP = phosphoenolpyruvate + ADP + CO2 [RHEA:18617]
Member: pyruvate carboxylase (EC 6.4.1.1). Genes: Celly_0558 (F0RAK0)
  hydrogencarbonate + pyruvate + ATP = oxaloacetate + ADP + phosphate + H(+) [RHEA:20844]
